Aminoacyl-tRNA biosynthesis - Alkalibacterium sp. f15
KEGG pathway alkf00970
Organism: Alkalibacterium sp. f15 (Prokaryotes > Bacteria > Bacilli > Alkalibacterium)
Genes are placed on KEGG's reference pathway by orthology. The organism may not use every step.
Only part of this genome's gene assignments is listed here.
Class: Genetic Information Processing > Translation

Reactions
  L-Tyrosine => L-Tyrosyl-tRNA(Tyr). ATP + L-Tyrosine + tRNA(Tyr) <=> AMP + Diphosphate + L-Tyrosyl-tRNA(Tyr) (R02918, EC 6.1.1.1). Catalysed by tyrosyl-tRNA synthetase: tyrS (ACO1PF_07900).
  L-Arginine => L-Arginyl-tRNA(Arg). ATP + L-Arginine + tRNA(Arg) <=> AMP + Diphosphate + L-Arginyl-tRNA(Arg) (R03646, EC 6.1.1.19). Catalysed by arginyl-tRNA synthetase: argS (ACO1PF_11485).
  L-Asparagine => L-Asparaginyl-tRNA(Asn). ATP + L-Asparagine + tRNA(Asn) <=> AMP + Diphosphate + L-Asparaginyl-tRNA(Asn) (R03648, EC 6.1.1.22). Catalysed by asparaginyl-tRNA synthetase: asnS (ACO1PF_11435).
  L-Asparaginyl-tRNA(Asn) => L-Aspartyl-tRNA(Asn). L-Asparaginyl-tRNA(Asn) + L-Glutamate + Orthophosphate + ADP <=> L-Aspartyl-tRNA(Asn) + L-Glutamine + ATP + H2O (R04212, EC 6.3.5.6). Catalysed by aspartyl-tRNA(Asn)/glutamyl-tRNA(Gln) amidotransferase subunit B: gatB (ACO1PF_03030); aspartyl-tRNA(Asn)/glutamyl-tRNA(Gln) amidotransferase subunit C: gatC (ACO1PF_03040).
  L-Cysteine => L-Cysteinyl-tRNA(Cys). ATP + L-Cysteine + tRNA(Cys) <=> AMP + Diphosphate + L-Cysteinyl-tRNA(Cys) (R03650, EC 6.1.1.16). Catalysed by cysteinyl-tRNA synthetase: cysS (ACO1PF_06510).
  L-Glutamate => L-Glutamyl-tRNA(Gln). ATP + L-Glutamate + tRNA(Gln) <=> AMP + Diphosphate + L-Glutamyl-tRNA(Gln) (R03651, EC 6.1.1.24). Catalysed by nondiscriminating glutamyl-tRNA synthetase: gltX (ACO1PF_06505).
  Glutaminyl-tRNA => L-Glutamyl-tRNA(Gln). Glutaminyl-tRNA + L-Glutamate + Orthophosphate + ADP <=> L-Glutamyl-tRNA(Gln) + L-Glutamine + ATP + H2O (R03905, EC 6.3.5.7). Catalysed by aspartyl-tRNA(Asn)/glutamyl-tRNA(Gln) amidotransferase subunit B: gatB; aspartyl-tRNA(Asn)/glutamyl-tRNA(Gln) amidotransferase subunit C: gatC.
  Glycine => Glycyl-tRNA(Gly). ATP + Glycine + tRNA(Gly) <=> AMP + Diphosphate + Glycyl-tRNA(Gly) (R03654, EC 6.1.1.14). Catalysed by glycyl-tRNA synthetase alpha chain: glyQ (ACO1PF_11630); glycyl-tRNA synthetase beta chain: glyS (ACO1PF_11635).
  L-Histidine => L-Histidyl-tRNA(His). ATP + L-Histidine + tRNA(His) <=> AMP + Diphosphate + L-Histidyl-tRNA(His) (R03655, EC 6.1.1.21). Catalysed by histidyl-tRNA synthetase: hisS (ACO1PF_00350).
  L-Isoleucine => L-Isoleucyl-tRNA(Ile). ATP + L-Isoleucine + tRNA(Ile) <=> AMP + Diphosphate + L-Isoleucyl-tRNA(Ile) (R03656, EC 6.1.1.5). Catalysed by isoleucyl-tRNA synthetase: ileS (ACO1PF_01765).
  L-Leucine => L-Leucyl-tRNA. ATP + L-Leucine + tRNA(Leu) <=> AMP + Diphosphate + L-Leucyl-tRNA (R03657, EC 6.1.1.4). Catalysed by leucyl-tRNA synthetase: leuS (ACO1PF_09540).
  L-Lysine => L-Lysyl-tRNA. ATP + L-Lysine + tRNA(Lys) <=> AMP + Diphosphate + L-Lysyl-tRNA (R03658, EC 6.1.1.6). Catalysed by lysyl-tRNA synthetase, class II: lysS (ACO1PF_08100).
  L-Methionyl-tRNA + 10-Formyltetrahydrofolate <=> Tetrahydrofolate + N-Formylmethionyl-tRNA (R03940, EC 2.1.2.9). Catalysed by methionyl-tRNA formyltransferase: fmt (ACO1PF_01225).
  L-Phenylalanine => L-Phenylalanyl-tRNA(Phe). ATP + L-Phenylalanine + tRNA(Phe) <=> AMP + Diphosphate + L-Phenylalanyl-tRNA(Phe) (R03660, EC 6.1.1.20). Catalysed by phenylalanyl-tRNA synthetase alpha chain: pheS (ACO1PF_09230); phenylalanyl-tRNA synthetase beta chain: pheT (ACO1PF_09235).
  L-Serine => L-Seryl-tRNA(Ser). ATP + L-Serine + tRNA(Ser) <=> AMP + Diphosphate + L-Seryl-tRNA(Ser) (R03662, EC 6.1.1.11). Catalysed by seryl-tRNA synthetase: serS (ACO1PF_06285).
  L-Threonine => L-Threonyl-tRNA(Thr). ATP + L-Threonine + tRNA(Thr) <=> AMP + Diphosphate + L-Threonyl-tRNA(Thr) (R03663, EC 6.1.1.3). Catalysed by threonyl-tRNA synthetase: thrS (ACO1PF_02025).
  L-Tryptophan => L-Tryptophanyl-tRNA(Trp). ATP + L-Tryptophan + tRNA(Trp) <=> AMP + Diphosphate + L-Tryptophanyl-tRNA(Trp) (R03664, EC 6.1.1.2). Catalysed by tryptophanyl-tRNA synthetase: trpS (ACO1PF_06045).
  L-Aspartate => L-Aspartyl-tRNA(Asp). tRNA(Asp) + L-Aspartate + ATP <=> L-Aspartyl-tRNA(Asp) + Diphosphate + AMP (R05577, EC 6.1.1.12). Catalysed by aspartyl-tRNA synthetase: aspS (ACO1PF_00345).
  L-Glutamate => L-Glutamyl-tRNA(Glu). tRNA(Glu) + L-Glutamate + ATP <=> L-Glutamyl-tRNA(Glu) + Diphosphate + AMP (R05578, EC 6.1.1.24). Catalysed by nondiscriminating glutamyl-tRNA synthetase: gltX.
  L-Serine => L-Seryl-tRNA(Sec). ATP + L-Serine + tRNA(Sec) <=> AMP + Diphosphate + L-Seryl-tRNA(Sec) (R08218, EC 6.1.1.11). Catalysed by seryl-tRNA synthetase: serS.

Other genes on the map
  ACO1PF_04090: tRNA-Tyr [K14236]
  ACO1PF_06395: tRNA-Tyr [K14236]
